Riboflavin metabolism in unclassified Prevotella (metagenomic species pangenome msp_2090)
Subsystem of Gut microbiome atlas model msp_2090, a genome-scale metabolic model of unclassified Prevotella (metagenomic species pangenome msp_2090). It holds 7 reactions.
The model file names no subsystems; reactions are grouped by the subsystem or pathway that their identifiers have in BiGG, VMH, KEGG or MetaCyc, so a group may be only a fragment of its pathway.

1. GTP 7,8-8,9-dihydrolase (pyrophosphate-forming), EC 3.5.4.25
   3 H2O + GTP -> PPi + Formate + H+ + 2,5-Diamino-6-(5'-phosphoribosylamino)-4-pyrimidineone  (cytosol)

2. pyrimidine phosphatase, EC 3.1.3.-
   H2O + 5-Amino-6--5-phosphoribitylaminouracil -> Phosphate + H+ + 4--1-D-Ribitylamino-5-aminouracil  (cytosol)

3. 6,7-Dimethyl-8-(1-D-ribityl)lumazine:6,7-dimethyl-8-(1-D-ribityl), EC 2.5.1.9
   4--1-D-Ribitylamino-5-aminouracil + 3-4-dihydroxy-2-butanone4-phosphate <-> 2 H2O + Phosphate + H+ + 6-7-Dimethyl-8--1-D-ribityllumazine  (cytosol)

4. 3,4-Dihydroxy-2-butanone 4-phosphate synthase, EC 4.1.99.12
   D-Ribulose5-phosphate -> Formate + H+ + 3-4-dihydroxy-2-butanone4-phosphate  (cytosol)

5. ATP:FMN adenylyltransferase, EC 2.7.7.2
   ATP + FMN -> PPi + FAD  (cytosol)

6. Riboflavin-5-phosphate phosphohydrolase (acid optimum), EC 3.1.3.2
   H2O + FMN -> Phosphate + H+ + Riboflavin  (cytosol)

7. ATP:riboflavin 5'-phosphotransferase, EC 2.7.1.26
   ATP + Riboflavin -> ADP + FMN  (cytosol)